# RNA processing > RNA surveillance > exosome complex > associated co-factor activities > exoribonuclease (RRP6L)

Organism: Setaria italica
Source: MapMan bin assignment (PLAZA 5.0)

Genes assigned to this bin (3):
- Seita.9G243800
- Seita.2G330600
- Seita.9G534500

Identifier: 16.4.1.2.1
Parent bin: RNA processing > RNA surveillance > exosome complex > associated co-factor activities
